L-proline degradation into L-glutamate in Aurantiacibacter rhizosphaerae

Class: Amino-acid degradation. Proteins placed by automatic annotation (unreviewed entries).

Sub-pathway: L-glutamate from L-proline
Step 2 of 2: L-glutamate gamma-semialdehyde dehydrogenase (EC 1.2.1.88); proline dehydrogenase (EC 1.5.5.2). Genes: putA (GRF63_13105, A0A844XFR9)
  L-glutamate 5-semialdehyde + NAD(+) + H2O = L-glutamate + NADH + 2 H(+) [RHEA:30235]
  L-proline + a quinone = (S)-1-pyrroline-5-carboxylate + a quinol + H(+) [RHEA:23784]
